Oxidative phosphorylation in Hepialidae sp. YJZ-2012

Class: Energy metabolism. Proteins placed by automatic annotation (unreviewed entries).

Member: cytochrome-c oxidase (EC 7.1.1.9). Genes: COI (V9LVT8)
  4 Fe(II)-[cytochrome c] + O2 + 8 H(+)(in) = 4 Fe(III)-[cytochrome c] + 2 H2O + 4 H(+)(out) [RHEA:11436]
